Lipopolysaccharide biosynthesis - Sulfurospirillum deleyianum
KEGG pathway sdl00540
Organism: Sulfurospirillum deleyianum (Prokaryotes > Bacteria > Campylobacterota > Sulfurospirillum)
Genes are placed on KEGG's reference pathway by orthology. The organism may not use every step.
Class: Metabolism > Glycan biosynthesis and metabolism

KDO2-lipid A biosynthesis, Raetz pathway, LpxL-LpxM type (module M00060, partly present)
(1) UDP-N-acetyl-alpha-D-glucosamine => UDP-3-O-(3-hydroxytetradecanoyl)-N-acetylglucosamine. (3R)-3-Hydroxytetradecanoyl-[acyl-carrier protein] + UDP-N-acetyl-alpha-D-glucosamine <=> Acyl-carrier protein + UDP-3-O-(3-hydroxytetradecanoyl)-N-acetylglucosamine (R04567, EC 2.3.1.129). Catalysed by UDP-N-acetylglucosamine acyltransferase: Sdel_0185.
(2) UDP-3-O-(3-hydroxytetradecanoyl)-N-acetylglucosamine => UDP-3-O-(3-hydroxytetradecanoyl)-D-glucosamine. UDP-3-O-(3-hydroxytetradecanoyl)-N-acetylglucosamine + H2O <=> UDP-3-O-(3-hydroxytetradecanoyl)-D-glucosamine + Acetate (R04587, EC 3.5.1.108). Catalysed by UDP-3-O-[3-hydroxymyristoyl] N-acetylglucosamine deacetylase: Sdel_0244.
(3) UDP-3-O-(3-hydroxytetradecanoyl)-D-glucosamine => UDP-2,3-bis(3-hydroxytetradecanoyl)glucosamine. UDP-3-O-(3-hydroxytetradecanoyl)-D-glucosamine + (3R)-3-Hydroxytetradecanoyl-[acyl-carrier protein] <=> UDP-2,3-bis(3-hydroxytetradecanoyl)glucosamine + Acyl-carrier protein (R04550, EC 2.3.1.191). Catalysed by UDP-3-O-[3-hydroxymyristoyl] glucosamine N-acyltransferase: Sdel_1294.
(4) UDP-2,3-bis(3-hydroxytetradecanoyl)glucosamine => Lipid X. UDP-2,3-bis(3-hydroxytetradecanoyl)glucosamine + H2O <=> UMP + Lipid X (R04549, EC 3.6.1.54). Catalysed by UDP-2,3-diacylglucosamine hydrolase: Sdel_0203.
(5) UDP-2,3-bis(3-hydroxytetradecanoyl)glucosamine + Lipid X => Lipid A disaccharide. UDP-2,3-bis(3-hydroxytetradecanoyl)glucosamine + Lipid X <=> UDP + Lipid A disaccharide (R04606, EC 2.4.1.182). Catalysed by lipid-A-disaccharide synthase: Sdel_0200.
(6) Lipid A disaccharide => 2,3,2'3'-Tetrakis(3-hydroxytetradecanoyl)-D-glucosaminyl-1,6-beta-D-glucosamine 1,4'-bisphosphate. ATP + Lipid A disaccharide <=> ADP + 2,3,2'3'-Tetrakis(3-hydroxytetradecanoyl)-D-glucosaminyl-1,6-beta-D-glucosamine 1,4'-bisphosphate (R04657, EC 2.7.1.130). Catalysed by tetraacyldisaccharide 4'-kinase: Sdel_1350.
(7) 2,3,2'3'-Tetrakis(3-hydroxytetradecanoyl)-D-glucosaminyl-1,6-beta-D-glucosamine 1,4'-bisphosphate => 3-Deoxy-D-manno-octulosonyl-lipid IV(A). 2,3,2'3'-Tetrakis(3-hydroxytetradecanoyl)-D-glucosaminyl-1,6-beta-D-glucosamine 1,4'-bisphosphate + CMP-3-deoxy-D-manno-octulosonate <=> 3-Deoxy-D-manno-octulosonyl-lipid IV(A) + CMP (R04658, EC 2.4.99.12). Catalysed by 3-deoxy-D-manno-octulosonic-acid transferase: Sdel_1652.
(8) 3-Deoxy-D-manno-octulosonyl-lipid IV(A) => KDO2-lipid IVA. 3-Deoxy-D-manno-octulosonyl-lipid IV(A) + CMP-3-deoxy-D-manno-octulosonate <=> KDO2-lipid IVA + CMP (R05074, EC 2.4.99.13). Catalysed by 3-deoxy-D-manno-octulosonic-acid transferase: Sdel_1652.
(9) KDO2-lipid IVA => Lauroyl-KDO2-lipid IV(A). Dodecanoyl-[acyl-carrier protein] + KDO2-lipid IVA <=> Lauroyl-KDO2-lipid IV(A) + Acyl-carrier protein (R05146, EC 2.3.1.241). Catalysed by Kdo2-lipid IVA lauroyltransferase/acyltransferase: Sdel_1810.
(10) Lauroyl-KDO2-lipid IV(A) => KDO2-lipid A. Reaction R05075. No gene is listed for this step.

Further reactions
  1-Dephospho-KDO2-lipid A => 1-PEtN-KDO2-lipid A. Phosphatidylethanolamine + 1-Dephospho-KDO2-lipid A <=> Diacylglycerol + 1-PEtN-KDO2-lipid A (R12202, EC 2.7.8.43). Catalysed by lipid A ethanolaminephosphotransferase: Sdel_2037.
  4'-Dephosphorylated 1-PEtN-KDO-lipid A => H. pylori KDO-lipid A. 4'-Dephosphorylated 1-PEtN-KDO-lipid A + H2O <=> H. pylori KDO-lipid A + (R)-3-(Tetradecanoyloxy)hexadecanoic acid (R12204, EC 3.1.1.-). Catalysed by lipid A 3-O-deacylase: Sdel_1743.
  KDO2-lipid A => KDO2-lipid A 1-(2-aminoethyl diphosphate). Phosphatidylethanolamine + KDO2-lipid A <=> Diacylglycerol + KDO2-lipid A 1-(2-aminoethyl diphosphate) (R11555, EC 2.7.8.43). Catalysed by lipid A ethanolaminephosphotransferase: Sdel_2037.
  KDO2-lipid A 1-(2-aminoethyl diphosphate) => KDO2-lipid A 1,4'-bis(2-aminoethyl diphosphate). Phosphatidylethanolamine + KDO2-lipid A 1-(2-aminoethyl diphosphate) <=> Diacylglycerol + KDO2-lipid A 1,4'-bis(2-aminoethyl diphosphate) (R11557, EC 2.7.8.43). Catalysed by lipid A ethanolaminephosphotransferase: Sdel_2037.
  KDO2-lipid A => 3'-O-Deacylated KDO2-lipid A. KDO2-lipid A + H2O <=> 3'-O-Deacylated KDO2-lipid A + (R)-3-(Tetradecanoyloxy)tetradecanoic acid (R12196, EC 3.1.1.-). Catalysed by lipid A 3-O-deacylase: Sdel_1743.
  D-Arabinose 5-phosphate => 3-Deoxy-D-manno-octulosonate 8-phosphate. 3-Deoxy-D-manno-octulosonate 8-phosphate + Orthophosphate <=> Phosphoenolpyruvate + D-Arabinose 5-phosphate + H2O (R03254, EC 2.5.1.55). Catalysed by 2-dehydro-3-deoxyphosphooctonate aldolase (KDO 8-P synthase): Sdel_1750.
  3-Deoxy-D-manno-octulosonate 8-phosphate => 3-Deoxy-D-manno-octulosonate. 3-Deoxy-D-manno-octulosonate 8-phosphate + H2O <=> 3-Deoxy-D-manno-octulosonate + Orthophosphate (R03350, EC 3.1.3.45). Catalysed by 3-deoxy-D-manno-octulosonate 8-phosphate phosphatase (KDO 8-P phosphatase): Sdel_0664.
  3-Deoxy-D-manno-octulosonate => CMP-3-deoxy-D-manno-octulosonate. CTP + 3-Deoxy-D-manno-octulosonate <=> Diphosphate + CMP-3-deoxy-D-manno-octulosonate (R03351, EC 2.7.7.38). Catalysed by 3-deoxy-manno-octulosonate cytidylyltransferase (CMP-KDO synthetase): Sdel_1353.
  Sedoheptulose 7-phosphate <=> D-glycero-beta-D-manno-Heptose 7-phosphate (R05645, EC 5.3.1.28). Catalysed by D-sedoheptulose 7-phosphate isomerase: Sdel_1812.
  D-glycero-beta-D-manno-Heptose 7-phosphate => D-glycero-beta-D-manno-Heptose 1,7-bisphosphate. ATP + D-glycero-beta-D-manno-Heptose 7-phosphate <=> ADP + D-glycero-beta-D-manno-Heptose 1,7-bisphosphate (R05646, EC 2.7.1.167). Catalysed by D-beta-D-heptose 7-phosphate kinase / D-beta-D-heptose 1-phosphate adenosyltransferase: Sdel_1813.
  D-glycero-beta-D-manno-Heptose 1,7-bisphosphate => D-glycero-beta-D-manno-Heptose 1-phosphate. D-glycero-beta-D-manno-Heptose 1,7-bisphosphate + H2O <=> D-glycero-beta-D-manno-Heptose 1-phosphate + Orthophosphate (R05647, EC 3.1.3.82). Catalysed by D-glycero-D-manno-heptose 1,7-bisphosphate phosphatase: Sdel_1815.
  D-glycero-beta-D-manno-Heptose 1-phosphate => ADP-D-glycero-beta-D-manno-heptose. ATP + D-glycero-beta-D-manno-Heptose 1-phosphate <=> Diphosphate + ADP-D-glycero-beta-D-manno-heptose (R05644, EC 2.7.7.70). Catalysed by D-beta-D-heptose 7-phosphate kinase / D-beta-D-heptose 1-phosphate adenosyltransferase: Sdel_1813.
  ADP-D-glycero-beta-D-manno-heptose <=> ADP-L-glycero-beta-D-manno-heptose (R05176, EC 5.1.3.20). Catalysed by ADP-L-glycero-D-manno-heptose 6-epimerase: Sdel_1814.
  Sedoheptulose 7-phosphate <=> D-glycero-alpha-D-manno-Heptose 7-phosphate (R09769, EC 5.3.1.28). Catalysed by D-sedoheptulose 7-phosphate isomerase: Sdel_1812.
  D-glycero-alpha-D-manno-Heptose 1,7-bisphosphate => D-glycero-alpha-D-manno-Heptose 1-phosphate. D-glycero-alpha-D-manno-Heptose 1,7-bisphosphate + H2O <=> D-glycero-alpha-D-manno-Heptose 1-phosphate + Orthophosphate (R09771, EC 3.1.3.83). Catalysed by D-glycero-D-manno-heptose 1,7-bisphosphate phosphatase: Sdel_1815.
  Octadecanoyl-[acyl-carrier protein] + H. pylori KDO2-lipid IVA <=> Stearoyl-KDO2-lipid IVA + Acyl-carrier protein (R12193, EC 2.3.1.-). Catalysed by Kdo2-lipid IVA lauroyltransferase/acyltransferase: Sdel_1810.
  D-Arabinose 5-phosphate <=> D-Ribulose 5-phosphate (R01530, EC 5.3.1.13). Catalysed by arabinose-5-phosphate isomerase: Sdel_0064.
  3-Deoxy-D-manno-octulosonyl-lipid IV(A) + CMP-3-deoxy-D-manno-octulosonate <=> Di[3-deoxy-D-manno-octulosonyl]-lipid IV(A) + CMP (R06285, EC 2.4.99.13). Catalysed by 3-deoxy-D-manno-octulosonic-acid transferase: Sdel_1652.

Other genes on the map
  Sdel_1808: lipopolysaccharide heptosyltransferase I [K02841; EC 2.4.99.23]
  Sdel_1805: glycosyl transferase family 9 [K02843; EC 2.4.99.24]
  Sdel_1811: O-antigen polymerase [K02847; EC 2.4.99.26]
